A KEGG organism pathway
Organism: Folsomia candida (Eukaryotes > Animals > other Arthropods > Springtails)
The steps and any description are KEGG's general ones. This genome's genes are matched to them by orthology.

Interactions and regulation (reference wiring, genes placed by orthology)
- Key: -> activation, -| inhibition, => induced expression, =| repressed expression, --- binding, -+- dissociation, ..> indirect effect, -/- lost interaction, ... state change.
- babo phosphorylates Smox
- the complex of EndoA/EndoB + Cbl --- Egfr/110841674 [FGFR2]
- the complex of lqf + Eps-15 --- Egfr/110841674 [FGFR2]
- Cbl group (Cbl, Nedd4, Smurf, 110850863 [TRAF6], 110842235 [WWP1]) ubiquitinates Egfr/110841674 [FGFR2]
- Src64B phosphorylates 110862084 [CAV3]
- Vps45 --- Rbsn-5
- Rbsn-5 --- Past1
- Past1 --- 110850623 [RAB11FIP1_2_5]
- 110850623 [RAB11FIP1_2_5] --- Rab11
- 110848486 [CHMP7] --- shrb/110852662 [CHMP4A_B]/110855305 [CHMP4A_B]
- shrb/110852662 [CHMP4A_B]/110855305 [CHMP4A_B] --- ALiX/110848579 [PDCD6IP]
- Chmp1/110852865 [CHMP1] --- the complex of 110842726 [VPS4] group (110842726 [VPS4], 110845575 [VPS4], 110855165 [VPS4], 110855199 [VPS4], 110855466 [VPS4], 110856064 [VPS4], 110859566 [VPS4], 110859958 [VPS4], 110860986 [VPS4]) + Vta1; Vps2/CHMP2B/110842555 [CHMP2A]
- 110842726 [VPS4] group --- Vta1
- Hrs --- Stam
- Mvb12 --- ALiX/110848579 [PDCD6IP]

Genes
- 110858362: phosphatidylinositol 4-phosphate 5-kinase type-1 alpha-like isoform X1 [K00889; EC 2.7.1.68]
- Gprk1 (110856660): G protein-coupled receptor kinase 1-like isoform X1 [K00910; EC 2.7.11.15]
- Pld (110858053): phospholipase D1-like isoform X1 [K01115; EC 3.1.4.4]
- shi (110858784): dynamin-like isoform X1 [K01528; EC 3.6.5.5]
- 110860065: dynamin-related protein DNM1-like [K01528; EC 3.6.5.5]
- 110860076: dynamin-like [K01528; EC 3.6.5.5]
- 110850863: TNF receptor-associated factor 6-like [K03175; EC 2.3.2.27]
- 110849490: heat shock protein 68-like [K03283]
- 110853053: heat shock protein 68-like [K03283]
- 110853603: heat shock 70 kDa protein-like [K03283]
- 110853791: heat shock protein 68-like [K03283]
- 110855136: heat shock 70 kDa protein homolog [K03283]
- 110857107: heat shock 70 kDa protein cognate 4-like [K03283]
- Hsc70-4 (110858637): heat shock 70 kDa protein cognate 4 [K03283]
- 110861692: ribosome-associated molecular chaperone sks2-like [K03283]
- 110852585: partitioning defective 3 homolog isoform X1 [K04237]
- Egfr (110842323): epidermal growth factor receptor-like [K04361; EC 2.7.10.1]
- Cdc42 (110852274): cdc42 homolog [K04393]
- 110846977: phosrestin-2-like [K04439]
- 110846053: ras-like GTP-binding protein Rho1 [K04513]
- 110851678: ras-like GTP-binding protein Rho1 [K04513]
- Rho1 (110856789): ras-like GTP-binding protein Rho1 [K04513]
- Chc (110851516): clathrin heavy chain-like [K04646]
- babo (110842324): TGF-beta receptor type-1-like isoform X1 [K04674; EC 2.7.11.30]
- Smurf (110853871): E3 ubiquitin-protein ligase SMURF1-like [K04678; EC 2.3.2.26]
- Stam (110847197): signal transducing adaptor molecule [K04705]
- Cbl (110842987): E3 ubiquitin-protein ligase CBL-B-B-like [K04707; EC 2.3.2.27]
- 110841674: platelet-derived growth factor receptor beta-like [K05093; EC 2.7.10.1]
- 110842235: E3 ubiquitin-protein ligase Su(dx)-like [K05633; EC 2.3.2.26]
- Src64B (110842479): tyrosine-protein kinase Src64B-like isoform X1 [K05704; EC 2.7.10.2]
- Arpc5 (110847758): actin related protein 2/3 complex, subunit 5 [K05754]
- Arpc4 (110854095): actin related protein 2/3 complex, subunit 4 [K05755]
- Arpc3A (110850901): actin related protein 2/3 complex, subunit 3 [K05756]
- Arpc1 (110845992): actin related protein 2/3 complex, subunit 1A/1B [K05757]
- Arpc2 (110845822): actin related protein 2/3 complex, subunit 2 [K05758]
- aPKC (110858357): atypical protein kinase C-like [K06069; EC 2.7.11.13]
- par-6 (110848233): partitioning defective protein 6-like [K06093]
- Rab35 (110851274): ras-related protein Rab-35-like [K07876]
- Rab5 (110854801): ras-related protein Rab-5B-like [K07888]
- 110852967: ras-related protein Rab-7a-like [K07897; EC 3.6.5.2]
- 110853064: ras-related protein Rab-7a-like [K07897; EC 3.6.5.2]
- Rab8 (110842746): ras-related protein Rab-8A-like [K07901]
- Rab10 (110841678): ras-related protein Rab-10-like [K07903]
- 110842717: ras-related protein Rab-10-like [K07903]
- Rab11 (110849463): ras-related protein Rab-11B-like [K07904, K07905]
- 110845150: ADP-ribosylation factor J-like [K07937]
- 110846592: ADP-ribosylation factor 1 [K07937]
- 110851417: ADP-ribosylation factor 1-like [K07937]
- 110850580: ADP-ribosylation factor 4 [K07939]
- Arf51F (110853041): ADP-ribosylation factor 6 [K07941]
- Gprk2 (110858013): G protein-coupled receptor kinase 2-like isoform X1 [K08291; EC 2.7.11.16]
- cpa (110863514): F-actin-capping protein subunit alpha-like [K10364]
- cpb (110852304): F-actin-capping protein subunit beta-like [K10365]
- Khc (110862109): kinesin heavy chain-like [K10396; EC 5.6.1.3]
- Nedd4 (110846455): E3 ubiquitin-protein ligase NEDD4-like [K10591; EC 2.3.2.26]
- EndoA (110856127): endophilin-A [K11247]
- EndoB (110843526): endophilin-B1-like [K11248]
- AP-2alpha (110850808): AP-2 complex subunit alpha-like [K11824]
- AP-2mu (110851719): AP-2 complex subunit mu-1 [K11826]
- AP-2sigma (110859205): AP-2 complex subunit sigma-1 [K11827]
- 110858714: STAM-binding protein-like A [K11866; EC 3.4.19.12]
- Hrs (110849423): hepatocyte growth factor-regulated tyrosine kinase substrate [K12182]
- TSG101 (110852825): tumor susceptibility gene 101 protein-like [K12183]
- Vps28 (110859224): vacuolar protein sorting-associated protein 28 homolog [K12184]
- 110852280: vacuolar protein sorting-associated protein 37B-like [K12185]
- Mvb12 (110846074): ESCRT-I complex subunit MVB12 [K12186]
- lsn (110856833): vacuolar-sorting protein SNF8-like [K12188]
- Vps25 (110852248): vacuolar protein-sorting-associated protein 25-like isoform X1 [K12189]
- Vps36 (110851358): vacuolar protein-sorting-associated protein 36-like [K12190]
- 110842555: charged multivesicular body protein 2a-like isoform X1 [K12191]
- Vps2 (110851557): charged multivesicular body protein 2a-like [K12191]
- CHMP2B (110859775): charged multivesicular body protein 2b-like [K12192]
- Vps24 (110857977): charged multivesicular body protein 3-like [K12193]
- 110852662: charged multivesicular body protein 4a-like [K12194]
- 110855305: charged multivesicular body protein 4b-like [K12194]
- shrb (110856777): charged multivesicular body protein 4c-like [K12194]
- 110842995: charged multivesicular body protein 6-A-like [K12195]
- 110842726: probable spastin homolog Bm1_53365 [K12196]
- 110845575: suppressor protein of bem1\/bed5 double mutants-like [K12196]
- 110855165: vacuolar protein sorting-associated protein 4-like [K12196]
- 110855199: vacuolar protein sorting-associated protein 4A-like [K12196]
- 110855466: suppressor protein of bem1\/bed5 double mutants-like [K12196]
- 110856064: vacuolar protein sorting-associated protein 4A-like [K12196]
- 110859566: vacuolar protein sorting-associated protein 4A-like isoform X1 [K12196]
- 110859958: vacuolar protein sorting-associated protein 4A-like [K12196]
- 110860986: suppressor protein of bem1\/bed5 double mutants-like [K12196]
- Chmp1 (110843980): charged multivesicular body protein 1b-like [K12197]
- 110852865: charged multivesicular body protein 1a-like [K12197]
- Vta1 (110859936): vacuolar protein sorting-associated protein VTA1 [K12199]
- 110848579: apoptosis-linked gene 2-interacting protein X 1-like [K12200]
- ALiX (110858350): programmed cell death 6-interacting protein-like [K12200]
- lqf (110848386): epsin [K12471]
- Eps-15 (110847169): epidermal growth factor receptor substrate 15 [K12472]
- 110844732: low density lipoprotein receptor adapter protein 1 [K12474]
- Dab (110860631): disabled homolog 2 [K12475]
- Vps45 (110845427): vacuolar protein sorting-associated protein 45 [K12479]
- 110843029: Rab GTPase-binding effector protein 1 [K12480]
- Rbsn-5 (110846616): rabenosyn-5 [K12481]
- Past1 (110859322): EH domain-containing protein 3-like [K12483]
- 110850623: Rab11 family-interacting protein 1/2/5 [K12484]
- nuf (110853001): Rab11 family-interacting protein 3/4 [K12485]
- 110846265: stromal membrane-associated protein [K12486]
- Git (110858271): G protein-coupled receptor kinase interactor 2 [K12487]
- Asap (110852820): Arf-GAP with SH3 domain, ANK repeat and PH domain-containing protein [K12488]
- 110858506: arf-GAP with coiled-coil, ANK repeat and PH domain-containing protein 2-like [K12489]
- 110857540: Arf-GAP with GTPase, ANK repeat and PH domain-containing protein 1/3/4/5/6/9/11 [K12491]
- ArfGAP1 (110858091): ADP-ribosylation factor GTPase-activating protein 1 [K12492]
- ArfGAP3 (110844217): ADP-ribosylation factor GTPase-activating protein 2/3 [K12493]
- Efa6 (110858669): PH and SEC7 domain-containing protein [K12494]
- siz (110852772): IQ motif and SEC7 domain-containing protein [K12495]
- Amph (110846183): amphiphysin [K12562]
- 110862084: caveolin 3 [K12959]
- 110843019: folate receptor gamma-like [K13649]
- 110848486: charged multivesicular body protein 7-like [K15053]
- Arp2 (110845093): actin-related protein 2 [K17260]
- Snx1 (110847462): sorting nexin-2-like isoform X1 [K17917]
- Snx3 (110846685): sorting nexin-12-like [K17918]
- Snx6 (110859297): sorting nexin-6-like isoform X1 [K17920]
- step (110845539): cytohesin [K18441]
- garz (110848039): Golgi-specific brefeldin A-resistance guanine nucleotide exchange factor 1 [K18443]
- 110860438: WASH complex subunit 1 [K18461]
- CCDC53 (110853247): WASH complex subunit 3 [K18463]
- Strump (110853352): WASH complex subunit 5 [K18464]
- SWIP (110850924): WASH complex subunit 4 [K18465]
- Vps26 (110862556): vacuolar protein sorting-associated protein 26A/B [K18466]
- Vps29 (110851570): vacuolar protein sorting-associated protein 29 [K18467]
- Vps35 (110861789): vacuolar protein sorting-associated protein 35 [K18468]
- Arp3 (110842361): actin-related protein 3 [K18584]
- 110856729: spartin-like isoform X1 [K19366]
- 110856101: maspardin [K19367]
- Ist1 (110851880): vacuolar protein sorting-associated protein IST1 [K19476]
- Smox (110849299): mothers against decapentaplegic homolog 3 [K23605]
- 110853984: neural Wiskott-Aldrich syndrome protein [K23612]

Name of this pathway: Endocytosis - Folsomia candida
KEGG pathway fcd04144
Class: Cellular Processes > Transport and catabolism
